Pathway: Vitamin B6 metabolism - Sphingomonas lacunae
KEGG pathway slan00750
Organism: Sphingomonas lacunae (Prokaryotes > Bacteria > Alphaproteobacteria > Sphingomonas)
Genes are placed on KEGG's reference pathway by orthology. The organism may not use every step.
Class: Metabolism > Metabolism of cofactors and vitamins

## Pyridoxal phosphate biosynthesis, erythrose-4P => pyridoxal-P (module M00124, partly present)
Step 1: D-Erythrose 4-phosphate <=> 4-Phospho-D-erythronate. Reaction R01825. No gene is listed for this step.
Step 2: 4-Phospho-D-erythronate <=> 2-Oxo-3-hydroxy-4-phosphobutanoate. Reaction R04210. No gene is listed for this step.
Step 3: 2-Oxo-3-hydroxy-4-phosphobutanoate <=> O-Phospho-4-hydroxy-L-threonine. O-Phospho-4-hydroxy-L-threonine + 2-Oxoglutarate <=> 2-Oxo-3-hydroxy-4-phosphobutanoate + L-Glutamate (R05085, EC 2.6.1.52). Catalysed by phosphoserine aminotransferase: GV829_06280.
Step 4: O-Phospho-4-hydroxy-L-threonine => 2-Amino-3-oxo-4-phosphonooxybutyrate. O-Phospho-4-hydroxy-L-threonine + NAD+ <=> 2-Amino-3-oxo-4-phosphonooxybutyrate + NADH + H+ (R05681, EC 1.1.1.262). Catalysed by 4-hydroxythreonine-4-phosphate dehydrogenase: pdxA (GV829_09565).
Step 5: 2-Amino-3-oxo-4-phosphonooxybutyrate => 3-Amino-2-oxopropyl phosphate. 2-Amino-3-oxo-4-phosphonooxybutyrate <=> 3-Amino-2-oxopropyl phosphate + CO2 (R07406, EC 1.1.1.262). Catalysed by 4-hydroxythreonine-4-phosphate dehydrogenase: pdxA.
Step 6: 3-Amino-2-oxopropyl phosphate => Pyridoxine phosphate. 3-Amino-2-oxopropyl phosphate + 1-Deoxy-D-xylulose 5-phosphate <=> Pyridoxine phosphate + Orthophosphate + 2 H2O (R05838, EC 2.6.99.2). Catalysed by pyridoxine 5-phosphate synthase: GV829_03165.
Step 7: Pyridoxine phosphate => Pyridoxal phosphate. Pyridoxine phosphate + Oxygen <=> Hydrogen peroxide + Pyridoxal phosphate (R00278, EC 1.4.3.5). Catalysed by pyridoxamine 5'-phosphate oxidase: GV829_12290, pdxH (GV829_02635).

## Further reactions
O-Phospho-4-hydroxy-L-threonine => 4-Hydroxy-L-threonine. O-Phospho-4-hydroxy-L-threonine + H2O <=> 4-Hydroxy-L-threonine + Orthophosphate (R05086, EC 4.2.3.1). Catalysed by threonine synthase: GV829_03115.
Pyridoxine <=> Pyridoxal. Pyridoxine + Oxygen <=> Pyridoxal + Hydrogen peroxide (R01711, EC 1.4.3.5). Catalysed by pyridoxamine 5'-phosphate oxidase: GV829_12290, pdxH.
Pyridoxamine phosphate => Pyridoxal phosphate. Pyridoxamine phosphate + H2O + Oxygen <=> Pyridoxal phosphate + Ammonia + Hydrogen peroxide (R00277, EC 1.4.3.5). Catalysed by pyridoxamine 5'-phosphate oxidase: GV829_12290, pdxH.
Pyridoxamine <=> Pyridoxal. Pyridoxamine + H2O + Oxygen <=> Pyridoxal + Ammonia + Hydrogen peroxide (R01710, EC 1.4.3.5). Catalysed by pyridoxamine 5'-phosphate oxidase: GV829_12290, pdxH.
